# Immunoblastic Lymphadenopathy

Organism: Mus musculus
Source: Rat Genome Database disease ontology annotations
Evidence codes: ISO sequence orthology

A disorder characterized by proliferation of arborizing small vessels, prominent immunoblastic proliferations and amorphous acidophilic interstitial material. Clinical manifestations include fever, sweats, weight loss, generalized lymphadenopathy and frequently hepatosplenomegaly.

Genes annotated directly (4):
- Dnmt3a (DNA methyltransferase 3A): ISO from CTD PMID:24413737
- Idh2 (isocitrate dehydrogenase 2 (NADP+), mitochondrial): ISO from CTD PMID:24413737
- Rhoa (ras homolog family member A): ISO from CTD PMID:24413737
- Tet2 (tet methylcytosine dioxygenase 2): ISO from CTD PMID:24413737

Identifier: DOID:9004253
Synonyms: Angioimmunoblastic Lymphadenopathies; Angioimmunoblastic Lymphadenopathy; Immunoblastic Lymphadenopathies
Parent terms: is a lymphoproliferative syndrome; is a Lymphadenopathy
